Organism: Saccharum spontaneum
Source: MapMan bin assignment (PLAZA 5.0)

Genes assigned to this bin (5):
Sspon.04G0004620-1A, Sspon.04G0004620-2C, Sspon.06G0015140-1A, Sspon.06G0015140-2B, Sspon.06G0015140-3D

MapMan bin: Cell wall organisation > hemicellulose > heteromannan > biosynthesis > galactoglucomannan galactosyltransferase (MUCI10)
Identifier: 21.2.3.1.3
Parent bin: Cell wall organisation > hemicellulose > heteromannan > biosynthesis
